Organism: Arenibacter aquaticus. Proteins placed by automatic annotation (unreviewed entries).

Sub-pathway: menaquinol from 1,4-dihydroxy-2-naphthoate
Step 1 of 2: 1,4-dihydroxy-2-naphthoate polyprenyltransferase (EC 2.5.1.74). Genes: menA (EHW67_16365, A0A3S0AJR9)
  an all-trans-polyprenyl diphosphate + 1,4-dihydroxy-2-naphthoate + H(+) = a 2-demethylmenaquinol + CO2 + diphosphate [RHEA:26478]
Step 2 of 2: demethylmenaquinone methyltransferase (EC 2.1.1.163). Genes: ubiE (EHW67_11360, A0A430K3B8)
  a 2-demethylmenaquinol + S-adenosyl-L-methionine = a menaquinol + S-adenosyl-L-homocysteine + H(+) [RHEA:42640]

Not placed at a step:
Member: 2-succinyl-5-enolpyruvyl-6-hydroxy-3-cyclohexene-1-carboxylic-acid synthase (EC 2.2.1.9). Genes: menD (EHW67_16345, A0A430JY88)
  isochorismate + 2-oxoglutarate + H(+) = 5-enolpyruvoyl-6-hydroxy-2-succinyl-cyclohex-3-ene-1-carboxylate + CO2 [RHEA:25593]
Member: 1,4-dihydroxy-2-naphthoyl-CoA synthase (EC 4.1.3.36). Genes: menB (EHW67_17370, A0A430K0J8)
  2-succinylbenzoyl-CoA + H(+) = 1,4-dihydroxy-2-naphthoyl-CoA + H2O [RHEA:26562]

Pathway: menaquinone biosynthesis (quinol/quinone metabolism) in Arenibacter aquaticus.
